Solute transport > carrier-mediated transport > fatty acid transporter (FAX)
Quercus lobata, MapMan bin assignment (PLAZA 5.0)

Identifier: 24.2.21
Parent bin: Solute transport > carrier-mediated transport

Genes assigned to this bin (3):
- QL08p011155
- QL11p003539
- QL08p010712
